One subsystem of EMBL GEMs Streptomyces zinciresistens K42, a genome-scale metabolic model of Streptomyces zinciresistens K42: 12 reactions and 7 genes.
The model file names no subsystems; reactions are grouped by the subsystem or pathway that their identifiers have in BiGG, VMH, KEGG or MetaCyc, so a group may be only a fragment of its pathway.

- Starch -> Dextrin in the extracellular space. Alpha amylase (EC 3.2.1.1), encoded by WP_007499459.1.
- H2O + Nicotinamide adenine dinucleotide + Propanal -> 2 H+ + Nicotinamide adenine dinucleotide - reduced + Propionate (n-C3:0) in the cytosol. Aldehyde dehydrogenase  propanal  NAD, encoded by WP_007498971.1 or WP_007504016.1.
- H2O + Nicotinamide adenine dinucleotide + Aminoacetaldehyde -> Glycine + H+ + Nicotinamide adenine dinucleotide - reduced in the cytosol. Aldehyde dehydrogenase  aminoacetaldehyde  NAD, encoded by WP_007498971.1 or WP_007504016.1.
- H2O + Nicotinamide adenine dinucleotide + Hexanal -> 2 H+ + Hexanoate (n-C6:0) + Nicotinamide adenine dinucleotide - reduced in the cytosol. Aldehyde dehydrogenase  hexanal  NAD (EC 1.2.1.3, 1.2.1.36, 1.2.1.48), encoded by WP_007498971.1 or WP_007504016.1.
- L-Arabinose + H+ + Nicotinamide adenine dinucleotide phosphate - reduced <-> Nicotinamide adenine dinucleotide phosphate + L Arabinitol in the cytosol. Arabinose reductase (EC 1.1.1.2, 1.1.1.21), encoded by WP_007494914.1.
- H2O + Cellobiose -> 2 D-Glucose in the extracellular space. Beta glucosidase  cellobiose (EC 3.2.1.21, 3.2.1.74), encoded by WP_007493544.1.
- H2O + Alpha Methyl D glucoside -> D-Glucose + Methanol in the extracellular space. Beta glucosidase  methyl alpha D glucoside (EC 3.2.1.21), encoded by WP_007493544.1.
- H2O + Beta Methylglucoside -> D-Glucose + Methanol in the extracellular space. Beta glucosidase (EC 3.2.1.21), encoded by WP_007493544.1.
- D-Glucarate -> H2O + 5 Dehydro 4 deoxy D glucarate in the cytosol. Glucarate dehydratase (EC 4.2.1.40), encoded by WP_007499691.1.
- 5 Dehydro 4 deoxy D glucarate -> Pyruvate + 2 Hydroxy 3 oxopropanoate in the cytosol. 5 dehydro 4 deoxyglucarate aldolase (EC 4.1.2.20), no gene assigned.
- (R)-Glycerate + Nicotinamide adenine dinucleotide <-> H+ + Nicotinamide adenine dinucleotide - reduced + 2 Hydroxy 3 oxopropanoate in the cytosol. 2 hydroxy 3 oxopropionate reductase  NAD (EC 1.1.1, 1.1.1.60), no gene assigned.
- H2O + Salicin 6-phosphate -> D-Glucose 6-phosphate + 2 Hydroxymethyl phenol in the cytosol. Salicin 6 phosphate glucohydrolase (EC 3.2.1.86), encoded by WP_007493544.1 or WP_007503805.1.

Genes: WP_007499459.1, WP_007498971.1, WP_007504016.1, WP_007494914.1, WP_007493544.1, WP_007499691.1, WP_007503805.1

Subsystem: Carbohydrates and related molecules